TCA cycle in Saccharopolyspora erythraea NRRL 2338

Genome GCF_000062885.1 (Actinomycetota); 14 of 16 orthologous groups present.

- GltA, Citrate synthase (COG0372; EC 2.3.3.16): SACE_RS03190 (WP_009950023.1, 434 aa)
- AcnA, Aconitase A (COG1048; EC 4.2.1.3): SACE_RS18190 (WP_009948527.1, 644 aa), SACE_RS18470 (WP_009948316.1, 941 aa), SACE_RS21040 (WP_197537701.1, 675 aa)
- Icd, Isocitrate dehydrogenase (COG0538; EC 1.1.1.42): SACE_RS31930 (WP_011875107.1, 406 aa)
- LeuB, Isocitrate dehydrogenase (COG0473; EC 1.1.1.42): SACE_RS16945 (WP_009942233.1, 363 aa), SACE_RS22350 (WP_009943516.1, 359 aa), SACE_RS29540 (WP_009944401.1, 347 aa), SACE_RS39230 (WP_231850060.1, 93 aa)
- SucA, 2-oxoglutarate dehydrogenase complex, dehydrogenase (E1) component (COG0567; EC 1.2.4.2): SACE_RS30690 (WP_081468297.1, 1225 aa)
- SucD, Succinyl-CoA synthetase, alpha subunit (COG0074; EC 6.2.1.5): SACE_RS32090 (WP_011875119.1, 288 aa)
- SucC, Succinyl-CoA synthetase, beta subunit (COG0045; EC 6.2.1.5): SACE_RS32095 (WP_009943410.1, 389 aa)
- SdhA, Succinate dehydrogenase, flavoprotein subunit (COG1053; EC 1.3.5.1): SACE_RS05710 (WP_009949505.1, 623 aa), SACE_RS13275 (WP_009950987.1, 449 aa), SACE_RS31670 (WP_011875090.1, 595 aa)
- SdhB/FrdB, Succinate dehydrogenase, Fe-S protein subunit (COG0479; EC 1.3.5.1): SACE_RS05715 (WP_009949504.1, 252 aa), SACE_RS31675 (WP_009945022.1, 260 aa)
- TtdA, Fumarate hydratase class I, N-terminal domain (COG1951; EC 4.2.1.2): SACE_RS08765 (WP_009947353.1, 550 aa)
- FumA, Fumarate hydratase class I, C-terminal domain (COG1838; EC 4.2.1.2): SACE_RS08765 (WP_009947353.1, 550 aa)
- FumC, Fumarase hydratase, class II (COG0114; EC 4.2.1.2): SACE_RS04545 (WP_009951035.1, 464 aa)
- Mdh, Malate dehydrogenase (COG0039; EC 1.1.1.37): SACE_RS17815 (WP_009946856.1, 328 aa)
- AllD, Malate dehydrogenase (COG2055; EC 1.1.1.37): SACE_RS15540 (WP_009945613.1, 375 aa), SACE_RS39450 (WP_231849745.1, 130 aa)
Not found in this genome: AcnB (COG1049), IcdM (COG2838)
